Glycogen biosynthesis in Alkalihalophilus pseudofirmus OF4

Class: Glycan biosynthesis. Proteins placed by automatic annotation (unreviewed entries).

Member: glucose-1-phosphate adenylyltransferase (EC 2.7.7.27). Genes: glgC (BpOF4_11175, D3FV87)
  alpha-D-glucose 1-phosphate + ATP + H(+) = ADP-alpha-D-glucose + diphosphate [RHEA:12120]
Member: starch synthase (EC 2.4.1.21). Genes: glgA (BpOF4_11165, D3FV85)
  [(1->4)-alpha-D-glucosyl](n) + ADP-alpha-D-glucose = [(1->4)-alpha-D-glucosyl](n+1) + ADP + H(+) [RHEA:18189]
